Organism: Beta vulgaris subsp. vulgaris
Source: SugarbeetCyc enzyme list, placed on PMN pathways by enzyme name (computationally predicted pathway/genome database)

Reaction steps:
1. geranylgeranyl diphosphate + 5 3-methylbut-3-en-1-yl diphosphate => all-trans-nonaprenyl diphosphate + 5 diphosphate (EC 2.5.1.85)
   enzyme: geranylgeranyl-diphosphate all-trans-nonaprenyl diphosphate synthase, encoded by BV7_164490_NJXP

Genes (1): BV7_164490_NJXP

Pathway name: nonaprenyl diphosphate biosynthesis II

Identifier: PWY-6520
Synonyms: solanesyl diphosphate biosynthesis; solanesyl pyrophosphate biosynthesis
Pathway class: Polyprenyl Biosynthesis
Linked pathways: (2E,6E)-farnesyl diphosphate -> trans, trans-farnesyl diphosphate biosynthesis
Evidence in the reference record: computational

Summary (from the reference record of this pathway):
Isoprenoids are among the most diverse and widely distributed natural compounds. They include both essential products (sterols, quinones, prenylated proteins, chlorophylls) and secondary metabolites (plant terpenoids and hormones) [PMID 15024605]. In this pathway all-trans-geranyl-geranyl diphosphate and multiple units of isopentenyl diphosphate (IPP) undergo a series of polymerizations to form a polyisoprenoid chain of nine units, known as all-trans-nonaprenyl diphosphate or solanesyl diphosphate. In most organisms, the enzyme that adds the isoprenyl units to form all-trans-nonaprenyl diphosphate prefers geranyl diphosphate, as described in nonaprenyl diphosphate biosynthesis I. However, the enzymes found in Arabidopsis thaliana were shown to prefer all-trans-geranyl-geranyl diphosphate [PMID 12437513]. Additional isoprenoid units are added to a maximal length that is determined by the specific synthase. Most organisms generate polyprenyl chains of predominantly one length. Once completed, the polyprenyl chain is incorporated into other molecules, such as quinones. However, the enzyme that attaches the polyprenyl chain to the quinone precursor molecule does not have a preference towards a particular length. Thus, the length of the polyprenyl chain in the mature quinone molecule is determined by the predominant polyprenyl diphosphate synthase enzyme of the organism. Quinones with nine isoprenyl units in the side chains are very common. They are the predominant form of plastoquinones, found in green plants and cyanobacteria, and are the major quinones in some large Gram-negative and Gram-positive genera, including the Pseudomonads and the Streptococci. Nine-isoprenyl quinones are also found in many animals, including the rat. Arabidopsis thaliana col possesses two alleles of solanesyl diphosphate synthases - SPS2 supplies the precursor of the plastoquinone side-chain, while SPS1 contributes to the biosynthesis of the ubiquinone side-chain [PMID 15784989]. A third view of the pathway (PWY-5805-ARA) shows FPP as the starting compound and explicitly depicts the intermediate compounds.
